# CCNB1
Organism: Homo sapiens

Predicted complexes listed under this subunit:
CCNB1, EPN1 [hu.MAP2]
PARP1, CCNB1, UBE2Q1, PPIL4 [hu.MAP2]
NDC80, CCNB1, PLK1, NSL1 [Havugimana2012]
CCNB1, CDK11B, CCND3, FOXL2, FOXO1, PAK1 [Compleat, NetworkBlast]
BUB1B, CCNB1, CDC27, TTK, CDC20, CDC16, ANAPC1, TUBB1, ANAPC11, CDC23, ANAPC5, ANAPC4, ANAPC2, FZR1, ANAPC10 [Compleat, NetworkBlast]
CCNB1, CDC27, POU5F1, CDC20, CDC16, CDC6, ANAPC1, ANAPC11, CDC23, ANAPC5, ANAPC4, ANAPC2, FZR1, ANAPC10, MOK [Compleat, NetworkBlast]
BUB1B, CCNB1, CDC27, CDC20, CDC16, NFYC, ANAPC1, ANAPC11, CDC23, ANAPC5, ANAPC4, ANAPC2, FZR1, ANAPC10, IFT25 [Compleat, NetworkBlast]
NDC80, BUB1B, CCNB1, CDC27, NEK2, CDC20, CDC16, ANAPC1, ANAPC11, CDC23, ANAPC5, ANAPC4, ANAPC2, FZR1, ANAPC10 [Compleat, NetworkBlast]
BUB3, BUB1B, CCNB1, CDC27, CDC20, CDC16, MAD2L1, ANAPC1, ANAPC11, CDC23, ANAPC5, ANAPC4, ANAPC2, FZR1, ANAPC10 [Compleat, NetworkBlast]
BUB1B, CCNB1, CDC27, CDC20, CDC16, TP53I3, UBR1, ANAPC1, ANAPC11, CDC23, ANAPC5, ANAPC4, ANAPC2, FZR1, ANAPC10 [Compleat, NetworkBlast]
UBE2C, BUB1B, CCNB1, CDC27, CDC20, CDC16, UBE3D, ANAPC1, ANAPC11, CDC23, ANAPC5, ANAPC4, ANAPC2, FZR1, ANAPC10 [Compleat, NetworkBlast]
BUB1B, CCNB1, CDK11B, CDC27, CCND3, CDC20, CDC16, ANAPC1, ANAPC11, CDC23, ANAPC5, ANAPC4, ANAPC2, FZR1, ANAPC10 [Compleat, NetworkBlast]
CDC14B, CCNB1, CDC27, NAP1L1, CDC20, CDC16, ANAPC1, ANAPC11, CDC23, ANAPC5, ANAPC4, ANAPC2, TPX2, FZR1, ANAPC10 [Compleat, NetworkBlast]
BUB1B, CCNB1, CDC27, HSPA2, CDC20, CDC16, NUDT11, ANAPC1, ANAPC11, CDC23, ANAPC5, ANAPC4, ANAPC2, FZR1, ANAPC10 [Compleat, NetworkBlast]
BUB1B, CCNB1, CDC27, CDC20, CDC16, ALG10, ANAPC1, ANAPC11, CDC23, ANAPC5, ANAPC4, ANAPC2, PACSIN3, FZR1, ANAPC10 [Compleat, NetworkBlast]